Longevity regulating pathway - multiple species - Drosophila willistoni
KEGG pathway dwi04213
Organism: Drosophila willistoni (Eukaryotes > Animals > Insects > Diptera)
Derived from the reference map by orthology, which does not show that the pathway is active here.
Class: Organismal Systems > Aging

Interactions and regulation (reference wiring, genes placed by orthology):
- Key: -> activation, -| inhibition, => induced expression, =| repressed expression, --- binding, -+- dissociation, ..> indirect effect, -/- lost interaction, ... state change.
- 6638043 [IGF1] -> Sdr/6647111 [IGF1R]
- Sdr/6647111 [IGF1R] -> Ras85D
- Ras85D -> Pi3K92E/Pi3K21B
- Pi3K92E/Pi3K21B -> Phosphatidylinositol-3,4,5-trisphosphate
- Phosphatidylinositol-3,4,5-trisphosphate -> 6651427 [AKT]/6651428 [AKT]
- 6651427 [AKT]/6651428 [AKT] -> rut group (rut, Adcy2, Ac3, Adcy8, Ac13E)
- 6651427 [AKT]/6651428 [AKT] -| foxo (phosphorylation)
- 6651427 [AKT]/6651428 [AKT] -> raptor/124460213 [MTOR]/6642343 [MTOR] (phosphorylation)
- 6651427 [AKT]/6651428 [AKT] -> AMPKalpha/alc (indirect effect)
- rut group -> 3',5'-Cyclic AMP
- 3',5'-Cyclic AMP -> Pka-C1/Pka-C2/6651177 [PKA]
- Pka-C1/Pka-C2/6651177 [PKA] -| foxo (phosphorylation)
- foxo => Sod2; 6645533 [katE]/6646697 [katE]; Atg5
- AMPKalpha/alc -| raptor/124460213 [MTOR]/6642343 [MTOR]
- raptor/124460213 [MTOR]/6642343 [MTOR] -> S6k (phosphorylation)
- chico -> Pi3K92E/Pi3K21B
- Ilp3 group (Ilp3, Ilp2, Ilp1, Ilp7, 26529296 [INS], 6638043 [IGF1]) -> Sdr/6647111 [IGF1R]
- Sdr/6647111 [IGF1R] -> chico; Pi3K92E/Pi3K21B
- foxo => Sod2 group (Sod2, Sod3, Sod1, 6650879 [SOD1], 6651481 [SOD1]); Hsc70-1 group (Hsc70-1, Hsc70-4, Hsc70-2, l(2)efl, 124459714 [HSPA1_6_8], 124462109 [HSPA1_6_8], 124462110 [HSPA1_6_8], 6647891 [HSPA1_6_8], 6650370 [HSPA1_6_8], 6650372 [HSPA1_6_8])
- raptor/124460213 [MTOR]/6642343 [MTOR] -| Thor
- Thor => Sod2 group; Hsc70-1 group
- Sirt1 -> foxo
- HDAC1 -| Sirt1 (indirect effect)
- chico -> Pi3K92E
- Pi3K92E -> Phosphatidylinositol-3,4,5-trisphosphate
- S6k -| fkh
- fkh => Sod2; 6645533 [katE]/6646697 [katE]
- Ras85D -> ACXD/111518947 [adenylate cyclase]/6642514 [adenylate cyclase]
- ACXD/111518947 [adenylate cyclase]/6642514 [adenylate cyclase] -> 3',5'-Cyclic AMP

Genes:
- Ilp3 (124460625): probable insulin-like peptide 3 [K04526]
- 26529296: probable insulin-like peptide 5 [K04526]
- Ilp2 (6645318): probable insulin-like peptide 2 [K04526]
- Ilp1 (6645319): probable insulin-like peptide 1 [K04526]
- 6638043: uncharacterized protein LOC6638043 [K05459]
- 6647111: insulin-like receptor [K05087; EC 2.7.10.1]
- Sdr (6647336): insulin-like growth factor 1 receptor [K05087; EC 2.7.10.1]
- chico (6652608): insulin receptor substrate 1 isoform X1 [K16172]
- Ras85D (6650000): ras-like protein 1 [K07827]
- Pi3K92E (6649394): phosphatidylinositol 4,5-bisphosphate 3-kinase catalytic subunit delta isoform [K00922; EC 2.7.1.153]
- Pi3K21B (6651829): phosphatidylinositol 3-kinase regulatory subunit gamma [K02649]
- 6651427: RAC serine/threonine-protein kinase [K04456; EC 2.7.11.1]
- 6651428: RAC serine/threonine-protein kinase [K04456; EC 2.7.11.1]
- rut (6653130): Ca(2+)/calmodulin-responsive adenylate cyclase isoform X1 [K08041; EC 4.6.1.1]
- Adcy2 (6638793): adenylate cyclase type 2 isoform X1 [K08042; EC 4.6.1.1]
- Ac3 (6644450): adenylate cyclase type 3 [K08043; EC 4.6.1.1]
- Adcy8 (6645098): LOW QUALITY PROTEIN: adenylyl cyclase 78C [K08048; EC 4.6.1.1]
- Ac13E (6641108): adenylate cyclase type 9 [K08049; EC 4.6.1.1]
- Pka-C1 (6642862): cAMP-dependent protein kinase catalytic subunit 1 [K04345; EC 2.7.11.11]
- 6651177: cAMP-dependent protein kinase catalytic subunit 2 [K04345; EC 2.7.11.11]
- Pka-C2 (6651178): cAMP-dependent protein kinase catalytic subunit 2 isoform X1 [K04345; EC 2.7.11.11]
- foxo (6649777): forkhead box protein O isoform X1 [K09408]
- Sod2 (6640975): superoxide dismutase [Mn], mitochondrial [K04564; EC 1.15.1.1]
- 6645533: catalase [K03781; EC 1.11.1.6]
- 6646697: catalase [K03781; EC 1.11.1.6]
- Atg5 (6644706): autophagy protein 5 [K08339]
- AMPKalpha (6653054): 5'-AMP-activated protein kinase catalytic subunit alpha-2 [K07198; EC 2.7.11.31]
- alc (6652421): 5'-AMP-activated protein kinase subunit beta-1 [K07199]
- 124460213: serine/threonine-protein kinase Tor-like [K07203; EC 2.7.11.1]
- 6642343: serine/threonine-protein kinase Tor [K07203; EC 2.7.11.1]
- raptor (26529589): regulatory-associated protein of mTOR [K07204]
- S6k (6638935): ribosomal protein S6 kinase beta-1 isoform X2 [K04688; EC 2.7.11.1]
- Sirt1 (6642746): NAD-dependent histone deacetylase sirtuin-1 [K11411; EC 2.3.1.286]
- Ilp7 (6653107): probable insulin-like peptide 7 [K19805]
- Sod3 (6640516): extracellular superoxide dismutase [Cu-Zn] isoform X2 [K04565; EC 1.15.1.1]
- Sod1 (6645808): superoxide dismutase [Cu-Zn] [K04565; EC 1.15.1.1]
- 6650879: superoxide dismutase [Cu-Zn], chloroplastic isoform X1 [K04565; EC 1.15.1.1]
- 6651481: extracellular superoxide dismutase [Cu-Zn] [K04565; EC 1.15.1.1]
- Thor (6637563): eukaryotic translation initiation factor 4E-binding protein [K18644]
- 124459714: major heat shock 70 kDa protein Ab-like [K03283]
- 124462109: major heat shock 70 kDa protein Ba [K03283]
- 124462110: major heat shock 70 kDa protein Ba-like [K03283]
- Hsc70-1 (6642905): heat shock 70 kDa protein cognate 1 [K03283]
- Hsc70-4 (6647329): heat shock 70 kDa protein cognate 4 [K03283]
- Hsc70-2 (6647880): heat shock 70 kDa protein cognate 2 [K03283]
- 6647891: mitogen-activated protein kinase kinase kinase 7 [K03283]
- 6650370: major heat shock 70 kDa protein Ab-like [K03283]
- 6650372: major heat shock 70 kDa protein Ab [K03283]
- l(2)efl (6652437): protein lethal(2)essential for life [K09542]
- HDAC1 (6638627): histone deacetylase HDAC1 [K06067; EC 3.5.1.98]
- fkh (6648074): LOW QUALITY PROTEIN: protein fork head [K08035]
- 111518947: LOW QUALITY PROTEIN: adenylyl cyclase X E [K01768; EC 4.6.1.1]
- 6642514: adenylyl cyclase X E [K01768; EC 4.6.1.1]
- ACXD (6645006): adenylyl cyclase X E isoform X1 [K01768; EC 4.6.1.1]
- SNF4Agamma (6650922): 5'-AMP-activated protein kinase subunit gamma-1 isoform X6
